Taurine and hypotaurine metabolism - Lacticaseibacillus paracasei BL23
KEGG pathway lcb00430
Organism: Lacticaseibacillus paracasei BL23 (Prokaryotes > Bacteria > Bacilli > Lacticaseibacillus)
Projected from a reference pathway through KEGG orthologs, so not all of it need apply to this organism.
Class: Metabolism > Metabolism of other amino acids

Phosphate acetyltransferase-acetate kinase pathway, acetyl-CoA => acetate (module M00579, complete in this genome):
Step 1: Acetyl-CoA <=> Acetyl phosphate. Acetyl-CoA + Orthophosphate <=> CoA + Acetyl phosphate (R00230, EC 2.3.1.8). Catalysed by phosphate acetyltransferase: pta (LCABL_11620).
Step 2: Acetyl phosphate <=> Acetate. ATP + Acetate <=> ADP + Acetyl phosphate (R00315, EC 2.7.2.1). Catalysed by acetate kinase: ackA (LCABL_01600), ackA (LCABL_23490).

Further reactions:
L-Alanine <=> Pyruvate. L-Alanine + NAD+ + H2O <=> Pyruvate + Ammonia + NADH + H+ (R00396, EC 1.4.1.1). Catalysed by alanine dehydrogenase: ald1 (LCABL_23560).

Modules complete in this genome:
Phosphate acetyltransferase-acetate kinase pathway, acetyl-CoA => acetate (M00579)
